# Fatty acid elongation - Baudoinia panamericana
KEGG pathway bcom00062
Organism: Baudoinia panamericana (Eukaryotes > Fungi > Ascomycetes > Dothideomycetes)
Derived from the reference map by orthology, which does not show that the pathway is active here.
Only part of this genome's gene assignments is listed here.
Class: Metabolism > Lipid metabolism

[Reactions]
* (3S)-3-Hydroxyacyl-CoA <=> trans-2,3-Dehydroacyl-CoA. (3S)-3-Hydroxyacyl-CoA <=> trans-2,3-Dehydroacyl-CoA + H2O (R02685, EC 4.2.1.17). Catalysed by enoyl-CoA hydratase: BAUCODRAFT_114991.
* trans-2,3-Dehydroacyl-CoA => Acyl-CoA. Acyl-CoA + NADP+ <=> trans-2,3-Dehydroacyl-CoA + NADPH + H+ (R07162, EC 1.3.1.38). Catalysed by mitochondrial enoyl-[acyl-carrier protein] reductase / trans-2-enoyl-CoA reductase: BAUCODRAFT_151162.
* (S)-Hydroxyhexanoyl-CoA <=> trans-Hex-2-enoyl-CoA. (S)-Hydroxyhexanoyl-CoA <=> trans-Hex-2-enoyl-CoA + H2O (R04749, EC 4.2.1.17). Catalysed by enoyl-CoA hydratase: BAUCODRAFT_114991.
* trans-Hex-2-enoyl-CoA => Hexanoyl-CoA. trans-Hex-2-enoyl-CoA + NADPH + H+ <=> Hexanoyl-CoA + NADP+ (R06985, EC 1.3.1.38). Catalysed by mitochondrial enoyl-[acyl-carrier protein] reductase / trans-2-enoyl-CoA reductase: BAUCODRAFT_151162.
* (S)-3-Hydroxyoctanoyl-CoA <=> trans-Oct-2-enoyl-CoA. (S)-3-Hydroxyoctanoyl-CoA <=> trans-Oct-2-enoyl-CoA + H2O (R04746, EC 4.2.1.17). Catalysed by enoyl-CoA hydratase: BAUCODRAFT_114991.
* trans-Oct-2-enoyl-CoA => Octanoyl-CoA. Octanoyl-CoA + NADP+ <=> trans-Oct-2-enoyl-CoA + NADPH + H+ (R03776, EC 1.3.1.38). Catalysed by mitochondrial enoyl-[acyl-carrier protein] reductase / trans-2-enoyl-CoA reductase: BAUCODRAFT_151162.
* (S)-Hydroxydecanoyl-CoA <=> trans-Dec-2-enoyl-CoA. (S)-Hydroxydecanoyl-CoA <=> trans-Dec-2-enoyl-CoA + H2O (R04744, EC 4.2.1.17). Catalysed by enoyl-CoA hydratase: BAUCODRAFT_114991.
* trans-Dec-2-enoyl-CoA => Decanoyl-CoA. Decanoyl-CoA + NADP+ <=> trans-Dec-2-enoyl-CoA + NADPH + H+ (R04753, EC 1.3.1.38). Catalysed by mitochondrial enoyl-[acyl-carrier protein] reductase / trans-2-enoyl-CoA reductase: BAUCODRAFT_151162.
* (S)-3-Hydroxydodecanoyl-CoA <=> 2-trans-Dodecenoyl-CoA. (S)-3-Hydroxydodecanoyl-CoA <=> 2-trans-Dodecenoyl-CoA + H2O (R04170, EC 4.2.1.17). Catalysed by enoyl-CoA hydratase: BAUCODRAFT_114991.
* 2-trans-Dodecenoyl-CoA => Lauroyl-CoA. Lauroyl-CoA + NADP+ <=> 2-trans-Dodecenoyl-CoA + NADPH + H+ (R03856, EC 1.3.1.38). Catalysed by mitochondrial enoyl-[acyl-carrier protein] reductase / trans-2-enoyl-CoA reductase: BAUCODRAFT_151162.
* (S)-3-Hydroxytetradecanoyl-CoA <=> trans-Tetradec-2-enoyl-CoA. (S)-3-Hydroxytetradecanoyl-CoA <=> trans-Tetradec-2-enoyl-CoA + H2O (R04740, EC 4.2.1.17). Catalysed by enoyl-CoA hydratase: BAUCODRAFT_114991.
* trans-Tetradec-2-enoyl-CoA => Tetradecanoyl-CoA. Tetradecanoyl-CoA + NADP+ <=> trans-Tetradec-2-enoyl-CoA + NADPH + H+ (R03989, EC 1.3.1.38). Catalysed by mitochondrial enoyl-[acyl-carrier protein] reductase / trans-2-enoyl-CoA reductase: BAUCODRAFT_151162.
* (S)-3-Hydroxyhexadecanoyl-CoA <=> trans-Hexadec-2-enoyl-CoA. (S)-3-Hydroxyhexadecanoyl-CoA <=> trans-Hexadec-2-enoyl-CoA + H2O (R04738, EC 4.2.1.17). Catalysed by enoyl-CoA hydratase: BAUCODRAFT_114991.
* trans-Hexadec-2-enoyl-CoA => Palmitoyl-CoA. Palmitoyl-CoA + NADP+ <=> trans-Hexadec-2-enoyl-CoA + NADPH + H+ (R01278, EC 1.3.1.38). Catalysed by mitochondrial enoyl-[acyl-carrier protein] reductase / trans-2-enoyl-CoA reductase: BAUCODRAFT_151162.
* Palmitoyl-CoA => Hexadecanoic acid. Palmitoyl-CoA + H2O <=> CoA + Hexadecanoic acid (R01274, EC 3.1.2.22). Catalysed by palmitoyl-protein thioesterase: BAUCODRAFT_47526.
* Malonyl-CoA + Very-long-chain acyl-CoA => Very-long-chain 3-oxoacyl-CoA. Very-long-chain acyl-CoA + Malonyl-CoA <=> Very-long-chain 3-oxoacyl-CoA + CO2 + CoA (R10825, EC 2.3.1.199). Catalysed by fatty acid elongase 3: BAUCODRAFT_214158.
* Very-long-chain 3-oxoacyl-CoA => Very-long-chain (3R)-3-hydroxyacyl-CoA. Very-long-chain (3R)-3-hydroxyacyl-CoA + NADP+ <=> Very-long-chain 3-oxoacyl-CoA + NADPH + H+ (R10826, EC 1.1.1.330). Catalysed by 17beta-estradiol 17-dehydrogenase / very-long-chain 3-oxoacyl-CoA reductase: BAUCODRAFT_147123, BAUCODRAFT_76175, BAUCODRAFT_80496.
* Very-long-chain (3R)-3-hydroxyacyl-CoA => Very-long-chain trans-2,3-dehydroacyl-CoA. Very-long-chain (3R)-3-hydroxyacyl-CoA <=> Very-long-chain trans-2,3-dehydroacyl-CoA + H2O (R10827, EC 4.2.1.134). Catalysed by very-long-chain (3R)-3-hydroxyacyl-CoA dehydratase: BAUCODRAFT_32422.
* Very-long-chain trans-2,3-dehydroacyl-CoA => Long-chain acyl-CoA. Very-long-chain acyl-CoA + NADP+ <=> Very-long-chain trans-2,3-dehydroacyl-CoA + NADPH + H+ (R10828, EC 1.3.1.93). Catalysed by very-long-chain enoyl-CoA reductase: BAUCODRAFT_34915.

[Modules complete in this genome]
* Fatty acid elongation in endoplasmic reticulum (M00415)
